7,8-dihydroneopterin triphosphate biosynthesis in Anopheles farauti

Class: Cofactor biosynthesis. Proteins placed by automatic annotation (unreviewed entries).

Sub-pathway: 7,8-dihydroneopterin triphosphate from GTP
Step 1 of 1: GTP cyclohydrolase I (EC 3.5.4.16). Genes: AFAF021655 (A0A1Y9H9G6)
  GTP + H2O = 7,8-dihydroneopterin 3'-triphosphate + formate + H(+) [RHEA:17473]
